Energy Metabolism in Sphingomonas pruni NBRC 15498
Subsystem of EMBL GEMs Sphingomonas pruni NBRC 15498, a genome-scale metabolic model of Sphingomonas pruni NBRC 15498. It holds 4 reactions and 1 gene.
The model file names no subsystems; reactions are grouped by the subsystem or pathway that their identifiers have in BiGG, VMH, KEGG or MetaCyc, so a group may be only a fragment of its pathway.

1. Quinon:iron(III) oxidoreductase
   2 Fe3+ [extracellular space] + Ubiquinol [cytosol] -> 2 Fe2+ [extracellular space] + 2 H+ [extracellular space] + Ubiquinone [cytosol]

2. Cytochrome-c oxidase (2 protons translocated) periplasm, EC 1.9.3.1
   4 H+ [cytosol] + 0.5 O2 [cytosol] + 2 Ferrocytochrome C [cytosol] -> H2O [cytosol] + 2 H+ [periplasm] + 2 Ferricytochrome c [cytosol]

3. Cytochrome b Cytochrome c electron transfer
   Ferrocytochrome c C42H53FeN8O6S2 + Ferricytochrome c <-> Ferricytochrome b + Ferrocytochrome C  (cytosol)
   Genes: WP_084251227.1

4. Cytochrome b Menaquinone oxidoreductase
   Menaquinol 8 [cytosol] + 2 Ferricytochrome b [cytosol] -> Menaquinone 8 [cytosol] + 2 H+ [periplasm] + 2 Ferrocytochrome c C42H53FeN8O6S2 [cytosol]